RNA processing > messenger ribonucleoparticle (mRNP) export > TREX-2 mRNP trafficking complex > scaffold component GANP/SAC3
Punica granatum, MapMan bin assignment (PLAZA 5.0)

Identifier: 16.10.2.1
Parent bin: RNA processing > messenger ribonucleoparticle (mRNP) export > TREX-2 mRNP trafficking complex

Genes assigned to this bin (3):
- PGR142G1216
- PGR004G0605
- PGR044G1425
